# Cysteine and methionine metabolism - Amphiura filiformis
KEGG pathway afil00270
Organism: Amphiura filiformis (Eukaryotes > Animals > other Deuterostomes > Echinoderms)
The steps and any description are KEGG's general ones. This genome's genes are matched to them by orthology.
Only part of this genome's gene assignments is listed here.
Class: Metabolism > Amino acid metabolism

Cysteine and methionine are sulfur-containing amino acids. Cysteine is synthesized from serine through different pathways in different organism groups. In bacteria and plants, cysteine is converted from serine (via acetylserine) by transfer of hydrogen sulfide. In animals, methionine-derived homocysteine is used as sulfur source and its condensation product with serine (cystathionine) is converted to cysteine. Cysteine is metabolized to pyruvate in multiple routes. Methionine is an essential amino acid, which animals cannot synthesize. In bacteria and plants, methionine is synthesized from aspartate. S-Adenosylmethionine (SAM), synthesized from methionine and ATP, is a methyl group donor in many important transfer reactions including DNA methylation for regulation of gene expression. SAM may also be used to regenerate methionine in the methionine salvage pathway.

## Cysteine biosynthesis, homocysteine + serine => cysteine (module M00338, complete in this genome)
1. L-Serine + L-Homocysteine => L-Cystathionine. L-Serine + L-Homocysteine <=> L-Cystathionine + H2O (R01290, EC 4.2.1.22). Catalysed by cystathionine beta-synthase: 140169969.
2. L-Cystathionine <=> L-Cysteine. L-Cystathionine + H2O <=> L-Cysteine + Ammonia + 2-Oxobutanoate (R01001, EC 4.4.1.1). Catalysed by cystathionine gamma-lyase: 140141074.

## Further reactions
S-Adenosyl-L-methionine => S-Adenosylmethioninamine. S-Adenosyl-L-methionine + H+ <=> S-Adenosylmethioninamine + CO2 (R00178, EC 4.1.1.50). Catalysed by S-adenosylmethionine decarboxylase: 140141383.
5-Methylthio-D-ribose => S-Methyl-5-thio-D-ribose 1-phosphate. ATP + 5-Methylthio-D-ribose <=> ADP + S-Methyl-5-thio-D-ribose 1-phosphate (R04143, EC 2.7.1.100). Catalysed by 5-methylthioribose kinase: 140171152, 140171519, 140172067, 140172068, 140172137.
S-Methyl-5-thio-D-ribose 1-phosphate <=> S-Methyl-5-thio-D-ribulose 1-phosphate (R04420, EC 5.3.1.23). Catalysed by methylthioribose-1-phosphate isomerase: 140148000.
2,3-Diketo-5-methylthiopentyl-1-phosphate => 1,2-Dihydroxy-5-(methylthio)pent-1-en-3-one. 2,3-Diketo-5-methylthiopentyl-1-phosphate + H2O <=> 1,2-Dihydroxy-5-(methylthio)pent-1-en-3-one + Orthophosphate (R07395, EC 3.1.3.77). Catalysed by enolase-phosphatase E1: 140153041.
4-Methylthio-2-oxobutanoic acid => L-Methionine. 4-Methylthio-2-oxobutanoic acid + L-Glutamate <=> L-Methionine + 2-Oxoglutarate (R07396, EC 2.6.1.5). Catalysed by tyrosine aminotransferase: 140135686.
L-Cystathionine => L-Homocysteine. L-Cystathionine + H2O <=> L-Homocysteine + Ammonia + Pyruvate (R01286, EC 4.4.1.13). Catalysed by kynurenine---oxoglutarate transaminase / cysteine-S-conjugate beta-lyase / glutamine---phenylpyruvate transaminase: 140136797.
L-Homocysteine => L-Methionine. 5-Methyltetrahydrofolate + L-Homocysteine <=> Tetrahydrofolate + L-Methionine (R00946, EC 2.1.1.13). Catalysed by 5-methyltetrahydrofolate--homocysteine methyltransferase: 140153394.
S-Adenosyl-L-methionine => S-Adenosyl-L-homocysteine. S-Adenosyl-L-methionine + DNA cytosine <=> S-Adenosyl-L-homocysteine + 5-Methylcytosine in DNA (R04858, EC 2.1.1.37). Catalysed by DNA (cytosine-5)-methyltransferase 1: 140136914.
O-Acetyl-L-serine + Hydrogen sulfide => L-Cysteine. O-Acetyl-L-serine + Hydrogen sulfide <=> L-Cysteine + Acetate (R00897, EC 2.5.1.47). Catalysed by cysteine synthase: 140153258.
4-Methylthio-2-oxobutanoic acid => L-Methionine. L-Methionine + H2O + Oxygen <=> 4-Methylthio-2-oxobutanoic acid + Ammonia + Hydrogen peroxide (R00648, EC 1.4.3.2). Catalysed by L-amino-acid oxidase: 140156317.
L-Homocysteine => L-Methionine. Betaine + L-Homocysteine <=> N,N-Dimethylglycine + L-Methionine (R02821, EC 2.1.1.5). Catalysed by betaine-homocysteine S-methyltransferase: 140156315, 140160598, 140166003.
2-Oxobutanoate <=> (S)-2-Aminobutanoate. (S)-2-Aminobutanoate + 2-Oxoglutarate <=> 2-Oxobutanoate + L-Glutamate (R10991, EC 2.6.1.42). Catalysed by branched-chain amino acid aminotransferase: 140155185.
(S)-2-Aminobutanoate => gamma-L-Glutamyl-L-2-aminobutyrate. ATP + L-Glutamate + (S)-2-Aminobutanoate <=> ADP + Orthophosphate + gamma-L-Glutamyl-L-2-aminobutyrate (R10993, EC 6.3.2.2). Catalysed by glutamate---cysteine ligase catalytic subunit: 140151068; glutamate---cysteine ligase regulatory subunit: 140138802.
gamma-L-Glutamyl-L-2-aminobutyrate => Ophthalmate. ATP + gamma-L-Glutamyl-L-2-aminobutyrate + Glycine <=> ADP + Orthophosphate + Ophthalmate (R10994, EC 6.3.2.3). Catalysed by glutathione synthase: 140146435.
2-Oxobutanoate <=> (S)-2-Aminobutanoate. L-Alanine + 2-Oxobutanoate <=> Pyruvate + (S)-2-Aminobutanoate (R10992, EC 2.6.1.44). Catalysed by alanine-glyoxylate transaminase / (R)-3-amino-2-methylpropionate-pyruvate transaminase: 140136066.
L-Cysteine <=> Pyruvate. L-Cysteine + H2O <=> Hydrogen sulfide + Pyruvate + Ammonia (R00782, EC 4.4.1.1, 4.4.1.13, 4.4.1.28). Catalysed by kynurenine---oxoglutarate transaminase / cysteine-S-conjugate beta-lyase / glutamine---phenylpyruvate transaminase: 140136797; cystathionine gamma-lyase: 140141074; L-cysteine desulfhydrase: 140136894, 140138371.
L-Cysteine => 3-Sulfino-L-alanine. L-Cysteine + Oxygen <=> 3-Sulfino-L-alanine (R00893, EC 1.13.11.20). Catalysed by cysteine dioxygenase: 140142958.
3-Sulfino-L-alanine => 3-Sulfinylpyruvate. 3-Sulfino-L-alanine + 2-Oxoglutarate <=> 3-Sulfinylpyruvate + L-Glutamate (R02619, EC 2.6.1.1). Catalysed by aspartate aminotransferase, cytoplasmic: 140162523; aspartate aminotransferase, mitochondrial: 140135802.
L-Cysteine <=> Mercaptopyruvate. L-Cysteine + 2-Oxoglutarate <=> Mercaptopyruvate + L-Glutamate (R00895, EC 2.6.1.3). Catalysed by cysteine transaminase: 140158992.
Mercaptopyruvate => Pyruvate. Mercaptopyruvate + Thioredoxin <=> Hydrogen sulfide + Pyruvate + Thioredoxin disulfide (R03105, EC 2.8.1.2). Catalysed by thiosulfate/3-mercaptopyruvate sulfurtransferase: 140151360.
L-Cysteine <=> Mercaptopyruvate. L-Cysteine + 2-Oxoglutarate <=> Mercaptopyruvate + Glutamate (R00896, EC 2.6.1.1). Catalysed by aspartate aminotransferase, cytoplasmic: 140162523; aspartate aminotransferase, mitochondrial: 140135802.
L-Cysteate <=> 3-Sulfopyruvate. L-Cysteate + 2-Oxoglutarate <=> 3-Sulfopyruvate + L-Glutamate (R02433, EC 2.6.1.1). Catalysed by aspartate aminotransferase, cytoplasmic: 140162523; aspartate aminotransferase, mitochondrial: 140135802.
D-Cysteine => Pyruvate. D-Cysteine + H2O <=> Hydrogen sulfide + Ammonia + Pyruvate (R01874, EC 4.4.1.15). Catalysed by D-cysteine desulfhydrase: 140145033, 140146423.
L-Cystine => Thiocysteine. L-Cystine + H2O <=> Pyruvate + Ammonia + Thiocysteine (R02408, EC 4.4.1.1, 4.4.1.13). Catalysed by kynurenine---oxoglutarate transaminase / cysteine-S-conjugate beta-lyase / glutamine---phenylpyruvate transaminase: 140136797; cystathionine gamma-lyase: 140141074.
O-Phospho-L-serine <=> 3-Phosphonooxypyruvate. O-Phospho-L-serine + 2-Oxoglutarate <=> 3-Phosphonooxypyruvate + L-Glutamate (R04173, EC 2.6.1.52). Catalysed by phosphoserine aminotransferase: 140142448.
3-Phosphonooxypyruvate <=> 3-Phospho-D-glycerate. 3-Phospho-D-glycerate + NAD+ <=> 3-Phosphonooxypyruvate + NADH + H+ (R01513, EC 1.1.1.95). Catalysed by D-3-phosphoglycerate dehydrogenase / 2-oxoglutarate reductase: 140151102.
O-Phospho-L-serine => L-Cysteine. O-Phospho-L-serine + Hydrogen sulfide <=> L-Cysteine + Orthophosphate (R07274, EC 2.5.1.47). Catalysed by cysteine synthase: 140153258.
(2R)-3-Sulfolactate <=> 3-Sulfopyruvate. (2R)-3-Sulfolactate + NAD+ <=> 3-Sulfopyruvate + NADH + H+ (R07136, EC 1.1.1.37). Catalysed by malate dehydrogenase: 140135544.

## Modules complete in this genome
Methionine salvage pathway (M00034)
Cysteine biosynthesis, homocysteine + serine => cysteine (M00338)
